# Protein biosynthesis > translation elongation > eEF1 aminoacyl-tRNA binding factor activity > eEF1B eEF1A-GDP-recycling complex > component *(eEF1B-beta/-delta)

Organism: Solanum tuberosum
Source: MapMan bin assignment (Mercator4 v7, UniTato)

Genes assigned to this bin (4):
Soltu.DM.11G025220, Soltu.DM.06G011320, Soltu.DM.01G037330, Soltu.DM.07G006040

Identifier: 17.4.1.2.1
Parent bin: Protein biosynthesis > translation elongation > eEF1 aminoacyl-tRNA binding factor activity > eEF1B eEF1A-GDP-recycling complex
